CTP biosynthesis via de novo pathway in Aquirufa rosea

Class: Pyrimidine metabolism. Proteins placed by automatic annotation (unreviewed entries).

Sub-pathway: UDP from UMP (UMPK route)
Step 1 of 1: UMP kinase (EC 2.7.4.22). Genes: pyrH (ESB04_06485, A0A4Q1C064)
  UMP + ATP = UDP + ADP [RHEA:24400]

Sub-pathway: CTP from UDP
Step 2 of 2: CTP synthase (glutamine hydrolyzing) (EC 6.3.4.2). Genes: pyrG (ESB04_00640, A0A4Q1C257)
  UTP + L-glutamine + ATP + H2O = CTP + L-glutamate + ADP + phosphate + 2 H(+) [RHEA:26426]
  L-glutamine + H2O = L-glutamate + NH4(+) [RHEA:15889]
  UTP + NH4(+) + ATP = CTP + ADP + phosphate + 2 H(+) [RHEA:16597]
